A KEGG organism pathway
Organism: Streptomyces xiamenensis (Prokaryotes > Bacteria > Actinomycetota > Streptomyces)
Projected from a reference pathway through KEGG orthologs, so not all of it need apply to this organism.

Reaction sequence 1 (genes listed for only part of it)
(1) D-Glucose 1-phosphate => dTDP-glucose. dTTP + D-Glucose 1-phosphate <=> Diphosphate + dTDP-glucose (R02328, EC 2.7.7.24). Catalysed by glucose-1-phosphate thymidylyltransferase: SXIM_35700.
(2) dTDP-glucose => dTDP-4-oxo-6-deoxy-D-glucose. dTDP-glucose <=> dTDP-4-oxo-6-deoxy-D-glucose + H2O (R06513, EC 4.2.1.46). Catalysed by dTDP-glucose 4,6-dehydratase: SXIM_35950.
(3) dTDP-4-oxo-6-deoxy-D-glucose => dTDP-4-dehydro-beta-L-rhamnose. Reaction R06514. No gene is listed for this step.
(4) dTDP-4-dehydro-beta-L-rhamnose => dTDP-L-rhamnose. Reaction R02777. No gene is listed for this step.

Further reactions
- D-Glucose 6-phosphate <=> 1D-myo-Inositol 3-phosphate (R07324, EC 5.5.1.4). Catalysed by myo-inositol-1-phosphate synthase: SXIM_25250, SXIM_26620.
- 1D-myo-Inositol 3-phosphate => myo-Inositol. 1D-myo-Inositol 3-phosphate + H2O <=> myo-Inositol + Orthophosphate (R01187, EC 3.1.3.25). Catalysed by myo-inositol-1(or 4)-monophosphatase: SXIM_45880.
- myo-Inositol => 2,4,6/3,5-Pentahydroxycyclohexanone. myo-Inositol + NAD+ <=> 2,4,6/3,5-Pentahydroxycyclohexanone + NADH + H+ (R01183, EC 1.1.1.18). Catalysed by myo-inositol 2-dehydrogenase / D-chiro-inositol 1-dehydrogenase: SXIM_17310.
- D-Glucose => D-Glucose 6-phosphate. ATP + D-Glucose <=> ADP + D-Glucose 6-phosphate (R00299, EC 2.7.1.2). Catalysed by glucokinase: SXIM_47290, SXIM_51760, SXIM_10660, SXIM_31610.

Compounds on the reference map, across all species
D-Glucose; D-Glucose 6-phosphate; D-Glucose 1-phosphate; myo-Inositol; Streptomycin; dTDP-4-dehydro-beta-L-rhamnose; 2,4,6/3,5-Pentahydroxycyclohexanone; dTDP-glucose; Streptidine 6-phosphate; Streptomycin 6-phosphate; 1-Amino-1-deoxy-scyllo-inositol; Dihydrostreptomycin 6-phosphate; 1-Amino-1-deoxy-scyllo-inositol 4-phosphate; 1-Guanidino-1-deoxy-scyllo-inositol 4-phosphate; 1D-1-Guanidino-3-amino-1,3-dideoxy-scyllo-inositol; dTDP-L-rhamnose; dTDP-L-dihydrostreptose; 1D-myo-Inositol 3-phosphate; 1-Guanidino-1-deoxy-scyllo-inositol; 1D-1-Guanidino-1-deoxy-3-dehydro-scyllo-inositol; O-(1->4)-alpha-L-Dihydrostreptosyl-streptidine 6-phosphate; NDP-N-methyl-L-glucosamine; N1-Amidinostreptamine 6-phosphate; dTDP-4-oxo-6-deoxy-D-glucose

Name of this pathway: Streptomycin biosynthesis - Streptomyces xiamenensis
KEGG pathway sxi00521
Class: Metabolism > Biosynthesis of other secondary metabolites

Streptomycin is an aminocyclitol-aminoglycoside antibiotic produced by Streptomyces griseus. Streptomycin consists of aminocyclitol (streptidine), 6-deoxyhexose (streptose), and N-methyl-L-glucosamine moieties, which are formed by independent biosynthetic pathways. All of the moieties are derived from D-glucose. The streptidine moiety is synthesized via myo-inositol, which is then oxidized at C-1 and transaminated to give scyllo-inosamine. After phosphorylation, the compound is transamidinated by arginine. The same procedure is repeated at the C-3 position. The streptose moiety is made from D-glucose via a dTDP-glucose pathway. The exact biosynthetic route for the N-methyl-L-glucosamine moiety is unknown, though the biosynthetic gene cluster have been proposed.

Related pathways
- Polyketide sugar unit biosynthesis
